LPS lipid A biosynthesis in Stenotrophomonas panacihumi

Class: Bacterial outer membrane biogenesis. Proteins placed by automatic annotation (unreviewed entries).

Member: UDP-N-acetylglucosamine diphosphorylase (EC 2.7.7.23); glucosamine-1-phosphate N-acetyltransferase (EC 2.3.1.157). Genes: glmU (ARC20_09475, A0A0R0AP53)
  N-acetyl-alpha-D-glucosamine 1-phosphate + UTP + H(+) = UDP-N-acetyl-alpha-D-glucosamine + diphosphate [RHEA:13509]
  alpha-D-glucosamine 1-phosphate + acetyl-CoA = N-acetyl-alpha-D-glucosamine 1-phosphate + CoA + H(+) [RHEA:13725]
Member: UDP-3-O-(3-hydroxymyristoyl)glucosamine N-acyltransferase (EC 2.3.1.191). Genes: lpxD (ARC20_01600, A0A0R0A1N4)
  a UDP-3-O-[(3R)-3-hydroxyacyl]-alpha-D-glucosamine + a (3R)-hydroxyacyl-[ACP] = a UDP-2-N,3-O-bis[(3R)-3-hydroxyacyl]-alpha-D-glucosamine + holo-[ACP] + H(+) [RHEA:53836]
Member: lipid-A-disaccharide synthase (EC 2.4.1.182). Genes: lpxB (ARC20_01615, A0A0R0AB85)
  a lipid X + a UDP-2-N,3-O-bis[(3R)-3-hydroxyacyl]-alpha-D-glucosamine = a lipid A disaccharide + UDP + H(+) [RHEA:67828]
